Pathway: Fructose and mannose metabolism - Microbacterium paludicola
KEGG pathway mpal00051
Organism: Microbacterium paludicola (Prokaryotes > Bacteria > Actinomycetota > Microbacterium)
Derived from the reference map by orthology, which does not show that the pathway is active here.
Class: Metabolism > Carbohydrate metabolism

[GDP-Man biosynthesis, Fru-6P => GDP-Man (module M01000, complete in this genome)]
1. D-Fructose 6-phosphate <=> D-Mannose 6-phosphate. D-Mannose 6-phosphate <=> D-Fructose 6-phosphate (R00772, EC 5.3.1.8). Catalysed by mannose-6-phosphate isomerase: BO218_15080.
2. D-Mannose 6-phosphate <=> D-Mannose 1-phosphate (R01818, EC 5.4.2.8). Catalysed by phosphomannomutase: BO218_14870.
3. D-Mannose 1-phosphate => GDP-mannose. GTP + D-Mannose 1-phosphate <=> Diphosphate + GDP-mannose (R00885, EC 2.7.7.13). Catalysed by mannose-1-phosphate guanylyltransferase: BO218_14775.

[GDP-L-Fuc biosynthesis, GDP-Man => GDP-L-Fuc (module M01016, complete in this genome)]
1. GDP-mannose => GDP-4-dehydro-6-deoxy-D-mannose. GDP-mannose <=> GDP-4-dehydro-6-deoxy-D-mannose + H2O (R00888, EC 4.2.1.47). Catalysed by GDPmannose 4,6-dehydratase: BO218_13840.
2. GDP-4-dehydro-6-deoxy-D-mannose => GDP-L-fucose. GDP-L-fucose + NADP+ <=> GDP-4-dehydro-6-deoxy-D-mannose + NADPH + H+ (R05692, EC 1.1.1.271). Catalysed by GDP-L-fucose synthase: BO218_13835.

[Further reactions]
* D-Fructose => D-Fructose 6-phosphate. ATP + D-Fructose <=> ADP + D-Fructose 6-phosphate (R00760, EC 2.7.1.4). Catalysed by fructokinase: BO218_13230.
* D-Fructose 6-phosphate => D-Fructose 1,6-bisphosphate. ATP + D-Fructose 6-phosphate <=> ADP + D-Fructose 1,6-bisphosphate (R00756, EC 2.7.1.11). Catalysed by ATP-dependent phosphofructokinase / diphosphate-dependent phosphofructokinase: BO218_15980.
* D-Fructose 1,6-bisphosphate => D-Fructose 6-phosphate. D-Fructose 1,6-bisphosphate + H2O <=> D-Fructose 6-phosphate + Orthophosphate (R00762, EC 3.1.3.11). Catalysed by fructose-1,6-bisphosphatase II: BO218_02065.
* D-Fructose 6-phosphate <=> D-Fructose 1,6-bisphosphate. Diphosphate + D-Fructose 6-phosphate <=> Orthophosphate + D-Fructose 1,6-bisphosphate (R00764, EC 2.7.1.90). Catalysed by ATP-dependent phosphofructokinase / diphosphate-dependent phosphofructokinase: BO218_15980.
* D-Fructose 1,6-bisphosphate <=> D-Glyceraldehyde 3-phosphate. D-Fructose 1,6-bisphosphate <=> Glycerone phosphate + D-Glyceraldehyde 3-phosphate (R01068, EC 4.1.2.13). Catalysed by fructose-bisphosphate aldolase, class II: BO218_02060.
* D-Glyceraldehyde 3-phosphate <=> Glycerone phosphate (R01015, EC 5.3.1.1). Catalysed by triosephosphate isomerase (TIM): BO218_05030, BO218_09885, BO218_08370.
* D-Fructose 1-phosphate <=> Glycerone phosphate + D-Glyceraldehyde (R02568, EC 4.1.2.13). Catalysed by fructose-bisphosphate aldolase, class II: BO218_02060.
* D-Fructose 1-phosphate => D-Fructose 1,6-bisphosphate. ATP + D-Fructose 1-phosphate <=> ADP + D-Fructose 1,6-bisphosphate (R13203, EC 2.7.1.56). Catalysed by 1-phosphofructokinase: BO218_03810.
* D-Fructose => D-Fructose 1-phosphate. Protein N(pi)-phospho-L-histidine + D-Fructose <=> Protein histidine + D-Fructose 1-phosphate (R03232, EC 2.7.1.202). Catalysed by fructose PTS system EIIBC or EIIC component: BO218_03805.
* L-Rhamnose <=> L-Rhamnulose (R02437, EC 5.3.1.14). Catalysed by L-rhamnose isomerase / sugar isomerase: BO218_08405.
* L-Rhamnulose => L-Rhamnulose 1-phosphate. ATP + L-Rhamnulose <=> ADP + L-Rhamnulose 1-phosphate (R03014, EC 2.7.1.5). Catalysed by rhamnulokinase: BO218_08425.
* D-Sorbitol <=> D-Fructose. D-Sorbitol + NAD+ <=> D-Fructose + NADH + H+ (R00875, EC 1.1.1.14). Catalysed by L-iditol 2-dehydrogenase: BO218_01125.
* alpha-D-Glucose <=> D-Fructose (R00878, EC 5.3.1.5). Catalysed by xylose isomerase: BO218_12685.
* D-Sorbitol => alpha-D-Glucose. D-Sorbitol + Oxygen <=> alpha-D-Glucose + Hydrogen peroxide (R11620, EC 1.1.3.41). Catalysed by alditol oxidase: BO218_07510.
* D-Allose 6-phosphate <=> D-Allulose 6-phosphate (R09030, EC 5.3.1.6). Catalysed by ribose 5-phosphate isomerase B: BO218_09880, BO218_03190, BO218_08365.
* D-Mannitol 1-phosphate <=> D-Fructose 6-phosphate. D-Mannitol 1-phosphate + NAD+ <=> D-Fructose 6-phosphate + NADH + H+ (R00758, EC 1.1.1.17). Catalysed by mannitol-1-phosphate 5-dehydrogenase: BO218_14830.
* D-Mannitol 1-phosphate <=> Mannitol. D-Mannitol 1-phosphate + H2O <=> Mannitol + Orthophosphate (R02167, EC 3.1.3.22). Catalysed by mannitol-1-/sugar-/sorbitol-6-phosphatase: BO218_00310.
* Mannitol => D-Mannitol 1-phosphate. Protein N(pi)-phospho-L-histidine + Mannitol <=> Protein histidine + D-Mannitol 1-phosphate (R02704, EC 2.7.1.197). Catalysed by mannitol PTS system EIIA component: BO218_14835, BO218_00295; mannitol PTS system EIICBA or EIICB component: BO218_14840.

[Modules complete in this genome]
* GDP-L-Fuc biosynthesis, GDP-Man => GDP-L-Fuc (M01016)
* GDP-Man biosynthesis, Fru-6P => GDP-Man (M01000)
